AGORA2 Anaerococcus hydrogenalis ACS 025 V Sch4: Sulfur metabolism
Organism: Anaerococcus hydrogenalis ACS 025 V Sch4
5 reactions and 13 genes.

- 2 Aryl thiol + Hydroperoxide <-> H2O + alcohol + Oxidized thiol-containing reductant (R-S-S-R) in the cytosol. thiol-containing-reductant:hydroperoxide oxidoreductase, encoded by WP_004817227.1.
- Acetoacetate + Coenzyme M + NADP+ <-> CO2 + NADPH + 2-(2-Oxopropylthio)ethanesulfonate in the cytosol. 2-mercaptoethanesulfonate,acetoacetate:NADP+ oxidoreductase, encoded by WP_004813226.1 or WP_004817943.1.
- H2O + S-Methyl-3-phospho-1-thio-D-glycerate <-> H+ + S-Methyl-1-thio-D-glycerate + phosphate in the cytosol. S-Methyl-3-phospho-1-thio-D-glycerate phosphohydrolase, encoded by WP_004816170.1 or HMPREF9246_RS09550 or WP_004818836.1 or HMPREF9246_RS00530.
- H+ + NADPH + Oxidized thioredoxin <-> NADP+ + Reduced thioredoxin in the cytosol. Thioredoxin reductase (EC 1.8.1.9), encoded by HMPREF9246_RS01605 or HMPREF9246_RS06730 or WP_004816359.1 or HMPREF9246_RS03025. MetaNetX MNXR84310.
- 2 Reduced glutathione + thiosulfate(2-) <-> Oxidized glutathione + Hydrogen sulfide + Sulfite in the cytosol. Thiosulfate thiol sulfurtransferase, encoded by WP_004818610.1 or HMPREF9246_RS04000. MetaNetX MNXR84885.